Purine nucleoside salvage in Paenibacillus curdlanolyticus YK9

Class: Purine metabolism. Proteins placed by automatic annotation (unreviewed entries).

Member: purine-nucleoside phosphorylase (EC 2.4.2.1). Genes: PaecuDRAFT_3347 (E0ICF8)
  a purine 2'-deoxy-D-ribonucleoside + phosphate = a purine nucleobase + 2-deoxy-alpha-D-ribose 1-phosphate [RHEA:36431]
